Organism: Canis familiaris

Inferred computationally, by protein orthology, from the curated human pathway; names of forms and residue numbers follow that pathway's proteins.

Steps:

Step 1: DOCK3 activates RAC1
Inputs: RAC1:GDP [plasma membrane] + GTP [cytosol]
Outputs: RAC1:GTP [plasma membrane] + GDP [cytosol]
Catalysed by: BDNF:p-5Y-NTRK2 homodimer:MyrG,p-Y420-FYN-1:DOCK3 [plasma membrane], guanyl-nucleotide exchange factor activity (active unit: DOCK3)
Where:
  RAC1:GDP = complex of RAC1, GDP
  RAC1:GTP = complex of RAC1, GTP
  BDNF:p-5Y-NTRK2 homodimer:MyrG,p-Y420-FYN-1:DOCK3 = complex of DOCK3, BDNF:p-5Y-NTRK2 homodimer:MyrG,p-Y420-FYN-1
  BDNF:p-5Y-NTRK2 homodimer:MyrG,p-Y420-FYN-1 = complex of BDNF:p-5Y-NTRK2 homodimer, phospho-FYN {N-myristoylglycine at 2, O4'-phospho-L-tyrosine at 420}
  BDNF:p-5Y-NTRK2 homodimer = complex of p-5Y-NTRK2, BDNF:p-5Y-NTRK2
  p-5Y-NTRK2: with O4'-phospho-L-tyrosine at 516, O4'-phospho-L-tyrosine at 702, O4'-phospho-L-tyrosine at 706, O4'-phospho-L-tyrosine at 707, O4'-phospho-L-tyrosine at 817
  BDNF:p-5Y-NTRK2 = complex of p-5Y-NTRK2, BDNF homodimer
  BDNF homodimer = complex of 2 BDNF
References, PMID: 20368433, 27605705

Participating genes (5): BDNF, DOCK3, FYN, NTRK2, RAC1

Pathway: NTRK2 activates RAC1
Reactome R-CFA-9032759

Parent pathway: Activated NTRK2 signals through FYN

References, PMID: 20368433, 22734669